A KEGG organism pathway
Organism: Gordonia insulae (Prokaryotes > Bacteria > Actinomycetota > Gordonia)
Derived from the reference map by orthology, which does not show that the pathway is active here.

[Reaction sequence 1]
1. L-Ornithine <=> L-Glutamate 5-semialdehyde. L-Ornithine + 2-Oxoglutarate <=> L-Glutamate 5-semialdehyde + L-Glutamate (R00667, EC 2.6.1.13). Catalysed by ornithine--oxo-acid transaminase: rocD (D7316_01594).
2. L-Glutamate 5-semialdehyde <=> (S)-1-Pyrroline-5-carboxylate. L-Glutamate 5-semialdehyde <=> (S)-1-Pyrroline-5-carboxylate + H2O (R03314). Non-enzymatic.
3. (S)-1-Pyrroline-5-carboxylate <=> L-Proline. L-Proline + NAD+ <=> (S)-1-Pyrroline-5-carboxylate + NADH + H+ (R01248, EC 1.5.1.2). Catalysed by pyrroline-5-carboxylate reductase: proC_2 (D7316_04589). Alternatively: L-Proline + NADP+ <=> (S)-1-Pyrroline-5-carboxylate + NADPH + H+ (R01251, EC 1.5.1.2). Catalysed by pyrroline-5-carboxylate reductase: proC_2.
4. L-Proline => (S)-1-Pyrroline-5-carboxylate. L-Proline + Quinone <=> (S)-1-Pyrroline-5-carboxylate + Hydroquinone (R01253, EC 1.5.5.2). Catalysed by proline dehydrogenase: putB (D7316_01910).

[Reaction sequence 2]
1. L-Glutamate => L-Glutamyl 5-phosphate. ATP + L-Glutamate <=> ADP + L-Glutamyl 5-phosphate (R00239, EC 2.7.2.11). Catalysed by glutamate 5-kinase: proB (D7316_00575).
2. L-Glutamyl 5-phosphate => L-Glutamate 5-semialdehyde. L-Glutamate 5-semialdehyde + Orthophosphate + NADP+ <=> L-Glutamyl 5-phosphate + NADPH + H+ (R03313, EC 1.2.1.41). Catalysed by glutamate-5-semialdehyde dehydrogenase: proA (D7316_00075).
3. L-Glutamate 5-semialdehyde <=> (S)-1-Pyrroline-5-carboxylate. L-Glutamate 5-semialdehyde <=> (S)-1-Pyrroline-5-carboxylate + H2O (R03314). Non-enzymatic.
4. (S)-1-Pyrroline-5-carboxylate <=> L-Proline. Reaction R01251 (proC_2), as in step 3 of reaction sequence 1.

[Reaction sequence 3 (genes listed for only part of it)]
1. Putrescine => N-Acetylputrescine. Reaction R01156. No gene is listed for this step.
2. N-Acetylputrescine => N4-Acetylaminobutanal. N-Acetylputrescine + H2O + Oxygen <=> N4-Acetylaminobutanal + Ammonia + Hydrogen peroxide (R04025, EC 1.4.3.4). Catalysed by monoamine oxidase: aofH_1 (D7316_00519), aofH_2 (D7316_03367).
3. N4-Acetylaminobutanal => 4-Acetamidobutanoate. N4-Acetylaminobutanal + NAD+ + H2O <=> 4-Acetamidobutanoate + NADH + H+ (R05050, EC 1.2.1.3). Catalysed by aldehyde dehydrogenase (NAD+): ald_2 (D7316_01655), ald_3 (D7316_01712), puuC_1 (D7316_02014), aldA (D7316_02078), ald_4 (D7316_02110), geoB_1 (D7316_02155), betB_3 (D7316_02348), ald_5 (D7316_02509), geoB_2 (D7316_03234), ald_6 (D7316_03764), alkH (D7316_04274), geoB_3 (D7316_04275), geoB_4 (D7316_04312), geoB_5 (D7316_04541), D7316_04868.
4. 4-Acetamidobutanoate => 4-Aminobutanoate. Reaction R01987. No gene is listed for this step.

[Further reactions]
S-Adenosylmethioninamine + Putrescine => Spermidine. S-Adenosylmethioninamine + Putrescine <=> 5'-Methylthioadenosine + Spermidine (R01920, EC 2.5.1.16). Catalysed by spermidine synthase: speE_2 (D7316_02771).
gamma-L-Glutamylputrescine => gamma-Glutamyl-gamma-aminobutyraldehyde. gamma-L-Glutamylputrescine + H2O + Oxygen <=> gamma-Glutamyl-gamma-aminobutyraldehyde + Ammonia + Hydrogen peroxide (R07415, EC 1.4.3.-). Catalysed by gamma-glutamylputrescine oxidase: puuB_3 (D7316_03363).
L-Glutamate 5-semialdehyde => L-Glutamate. L-Glutamate 5-semialdehyde + NADP+ + H2O <=> L-Glutamate + NADPH + H+ (R13148, EC 1.2.1.88). Catalysed by 1-pyrroline-5-carboxylate dehydrogenase: rocA1 (D7316_01909).
4-Guanidinobutanamide => 4-Guanidinobutanoate. 4-Guanidinobutanamide + H2O <=> 4-Guanidinobutanoate + Ammonia (R03180, EC 3.5.1.4). Catalysed by amidase: gatA_1 (D7316_01144), amiC (D7316_02780), nylA (D7316_03061).
Agmatine => N-Carbamoylputrescine. Agmatine + H2O <=> N-Carbamoylputrescine + Ammonia (R01416, EC 3.5.3.12). Catalysed by agmatine deiminase: aguA (D7316_04619).
N-Carbamoylputrescine => Putrescine. N-Carbamoylputrescine + H2O <=> Putrescine + CO2 + Ammonia (R01152, EC 3.5.1.53). Catalysed by N-carbamoylputrescine amidase: D7316_04620.
4-Aminobutyraldehyde => 4-Aminobutanoate. 4-Aminobutyraldehyde + NADP+ + H2O <=> 4-Aminobutanoate + NADPH + H+ (R01986, EC 1.2.1.3). Catalysed by aldehyde dehydrogenase (NAD+): ald_2, ald_3, puuC_1, aldA, ald_4, geoB_1, betB_3, ald_5, geoB_2, ald_6, alkH, geoB_3, geoB_4, geoB_5, D7316_04868.
4-Aminobutyraldehyde => 4-Aminobutanoate. 4-Aminobutyraldehyde + NAD+ + H2O <=> 4-Aminobutanoate + NADH + H+ (R02549, EC 1.2.1.3). Catalysed by aldehyde dehydrogenase (NAD+): ald_2, ald_3, puuC_1, aldA, ald_4, geoB_1, betB_3, ald_5, geoB_2, ald_6, alkH, geoB_3, geoB_4, geoB_5, D7316_04868.
Putrescine => 4-Aminobutyraldehyde. Putrescine + Pyruvate <=> 4-Aminobutyraldehyde + L-Alanine (R08714, EC 2.6.1.113). Catalysed by putrescine---pyruvate transaminase: bauA (D7316_00747).
Creatinine <=> Creatine. Creatinine + H2O <=> Creatine (R01884, EC 3.5.2.10). Catalysed by creatinine amidohydrolase: crnA (D7316_04153).
Creatinine => N-Methylhydantoin. Creatinine + H2O <=> N-Methylhydantoin + Ammonia (R02922, EC 3.5.4.21). Catalysed by cytosine/creatinine deaminase: codA_1 (D7316_01141); cytosine/creatinine deaminase: tadA_2 (D7316_05299).
L-Glutamate 5-semialdehyde => L-Glutamate. L-Glutamate 5-semialdehyde + NAD+ + H2O <=> L-Glutamate + NADH + H+ (R00245, EC 1.2.1.88). Catalysed by 1-pyrroline-5-carboxylate dehydrogenase: rocA1.
(S)-1-Pyrroline-5-carboxylate => L-Glutamate. (S)-1-Pyrroline-5-carboxylate + NAD+ + 2 H2O <=> L-Glutamate + NADH + H+ (R00707, EC 1.2.1.88). Catalysed by 1-pyrroline-5-carboxylate dehydrogenase: rocA1.
L-1-Pyrroline-3-hydroxy-5-carboxylate => Hydroxyproline. Hydroxyproline + NAD+ <=> L-1-Pyrroline-3-hydroxy-5-carboxylate + NADH + H+ (R03291, EC 1.5.1.2). Catalysed by pyrroline-5-carboxylate reductase: proC_2.
L-1-Pyrroline-3-hydroxy-5-carboxylate => Hydroxyproline. Hydroxyproline + NADP+ <=> L-1-Pyrroline-3-hydroxy-5-carboxylate + NADPH + H+ (R03293, EC 1.5.1.2). Catalysed by pyrroline-5-carboxylate reductase: proC_2.
L-4-Hydroxyglutamate semialdehyde => L-erythro-4-Hydroxyglutamate. L-erythro-4-Hydroxyglutamate + NADH + H+ <=> L-4-Hydroxyglutamate semialdehyde + NAD+ + H2O (R05051, EC 1.2.1.88). Catalysed by 1-pyrroline-5-carboxylate dehydrogenase: rocA1.
L-1-Pyrroline-3-hydroxy-5-carboxylate => L-erythro-4-Hydroxyglutamate. L-1-Pyrroline-3-hydroxy-5-carboxylate + NAD+ + 2 H2O <=> L-erythro-4-Hydroxyglutamate + NADH + H+ (R04444, EC 1.2.1.88). Catalysed by 1-pyrroline-5-carboxylate dehydrogenase: rocA1.
L-1-Pyrroline-3-hydroxy-5-carboxylate => L-erythro-4-Hydroxyglutamate. L-1-Pyrroline-3-hydroxy-5-carboxylate + NADP+ + 2 H2O <=> L-erythro-4-Hydroxyglutamate + NADPH + H+ (R04445, EC 1.2.1.88). Catalysed by 1-pyrroline-5-carboxylate dehydrogenase: rocA1.
Peptide => L-Proline. Peptide + H2O <=> L-Proline + Peptide (R00135, EC 3.4.11.5). Catalysed by proline iminopeptidase: pip_1 (D7316_00189).

[Other genes on the map]
gbh (D7316_01275): Guanidinobutyrase [K25365; EC 3.5.3.7, 3.5.3.10]

The pathway described above: Arginine and proline metabolism - Gordonia insulae
KEGG pathway gom00330
Class: Metabolism > Amino acid metabolism

[Modules complete in this genome]
Proline biosynthesis, glutamate => proline (M00015)
Proline degradation, proline => glutamate (M00970)
Proline metabolism (M00972)
